Pathway: Fatty acid biosynthesis - Hydrogenibacillus sp. N12
KEGG pathway hyi00061
Organism: Hydrogenibacillus sp. N12 (Prokaryotes > Bacteria > Bacilli > Hydrogenibacillus)
Derived from the reference map by orthology, which does not show that the pathway is active here.
Class: Metabolism > Lipid metabolism

## Fatty acid biosynthesis, elongation (module M00083, complete in this genome)
Step 1: Acetyl-[acyl-carrier protein] + Malonyl-[acyl-carrier protein] => Acetoacetyl-[acp]. Acetyl-[acyl-carrier protein] + Malonyl-[acyl-carrier protein] <=> Acetoacetyl-[acp] + CO2 + Acyl-carrier protein (R04355, EC 2.3.1.179). Catalysed by 3-oxoacyl-[acyl-carrier-protein] synthase II: fabF (K2M58_02625).
Step 2: Acetoacetyl-[acp] <=> (3R)-3-Hydroxybutanoyl-[acyl-carrier protein]. (3R)-3-Hydroxybutanoyl-[acyl-carrier protein] + NADP+ <=> Acetoacetyl-[acp] + NADPH + H+ (R04533, EC 1.1.1.100). Catalysed by 3-oxoacyl-[acyl-carrier protein] reductase: fabG (K2M58_02615), K2M58_03160, K2M58_04190, K2M58_04820, K2M58_09505, K2M58_10000.
Step 3: (3R)-3-Hydroxybutanoyl-[acyl-carrier protein] <=> But-2-enoyl-[acyl-carrier protein]. (3R)-3-Hydroxybutanoyl-[acyl-carrier protein] <=> But-2-enoyl-[acyl-carrier protein] + H2O (R04428, EC 4.2.1.59). Catalysed by 3-hydroxyacyl-[acyl-carrier-protein] dehydratase: fabZ (K2M58_11945).
Step 4: But-2-enoyl-[acyl-carrier protein] <=> Butyryl-[acp]. Butyryl-[acp] + NAD+ <=> But-2-enoyl-[acyl-carrier protein] + NADH + H+ (R04429, EC 1.3.1.9). Catalysed by enoyl-[acyl-carrier protein] reductase I: fabI (K2M58_02405). Alternatively: Butyryl-[acp] + NADP+ <=> But-2-enoyl-[acyl-carrier protein] + NADPH + H+ (R04430, EC 1.3.1.10). Catalysed by enoyl-[acyl-carrier protein] reductase I: fabI.
Step 5: Butyryl-[acp] + Malonyl-[acyl-carrier protein] => 3-Oxohexanoyl-[acp]. Butyryl-[acp] + Malonyl-[acyl-carrier protein] <=> 3-Oxohexanoyl-[acp] + CO2 + Acyl-carrier protein (R04952, EC 2.3.1.179). Catalysed by 3-oxoacyl-[acyl-carrier-protein] synthase II: fabF.
Step 6: 3-Oxohexanoyl-[acp] <=> (3R)-3-Hydroxyhexanoyl-[acyl-carrier protein]. (3R)-3-Hydroxyhexanoyl-[acyl-carrier protein] + NADP+ <=> 3-Oxohexanoyl-[acp] + NADPH + H+ (R04953, EC 1.1.1.100). Catalysed by 3-oxoacyl-[acyl-carrier protein] reductase: fabG, K2M58_03160, K2M58_04190, K2M58_04820, K2M58_09505, K2M58_10000.
Step 7: (3R)-3-Hydroxyhexanoyl-[acyl-carrier protein] <=> trans-Hex-2-enoyl-[acp]. (3R)-3-Hydroxyhexanoyl-[acyl-carrier protein] <=> trans-Hex-2-enoyl-[acp] + H2O (R04954, EC 4.2.1.59). Catalysed by 3-hydroxyacyl-[acyl-carrier-protein] dehydratase: fabZ.
Step 8: trans-Hex-2-enoyl-[acp] <=> Hexanoyl-[acp]. Hexanoyl-[acp] + NAD+ <=> trans-Hex-2-enoyl-[acp] + NADH + H+ (R04955, EC 1.3.1.9). Catalysed by enoyl-[acyl-carrier protein] reductase I: fabI. Alternatively: Hexanoyl-[acp] + NADP+ <=> trans-Hex-2-enoyl-[acp] + NADPH + H+ (R04956, EC 1.3.1.10). Catalysed by enoyl-[acyl-carrier protein] reductase I: fabI.
Step 9: Hexanoyl-[acp] + Malonyl-[acyl-carrier protein] => 3-Oxooctanoyl-[acp]. Hexanoyl-[acp] + Malonyl-[acyl-carrier protein] <=> 3-Oxooctanoyl-[acp] + CO2 + Acyl-carrier protein (R04957, EC 2.3.1.179). Catalysed by 3-oxoacyl-[acyl-carrier-protein] synthase II: fabF.
Step 10: 3-Oxooctanoyl-[acp] <=> (3R)-3-Hydroxyoctanoyl-[acyl-carrier protein]. (3R)-3-Hydroxyoctanoyl-[acyl-carrier protein] + NADP+ <=> 3-Oxooctanoyl-[acp] + NADPH + H+ (R04536, EC 1.1.1.100). Catalysed by 3-oxoacyl-[acyl-carrier protein] reductase: fabG, K2M58_03160, K2M58_04190, K2M58_04820, K2M58_09505, K2M58_10000.
Step 11: (3R)-3-Hydroxyoctanoyl-[acyl-carrier protein] <=> trans-Oct-2-enoyl-[acp]. (3R)-3-Hydroxyoctanoyl-[acyl-carrier protein] <=> trans-Oct-2-enoyl-[acp] + H2O (R04537, EC 4.2.1.59). Catalysed by 3-hydroxyacyl-[acyl-carrier-protein] dehydratase: fabZ.
Step 12: trans-Oct-2-enoyl-[acp] <=> Octanoyl-[acp]. Octanoyl-[acp] + NAD+ <=> trans-Oct-2-enoyl-[acp] + NADH + H+ (R04958, EC 1.3.1.9). Catalysed by enoyl-[acyl-carrier protein] reductase I: fabI. Alternatively: Octanoyl-[acp] + NADP+ <=> trans-Oct-2-enoyl-[acp] + NADPH + H+ (R04959, EC 1.3.1.10). Catalysed by enoyl-[acyl-carrier protein] reductase I: fabI.
Step 13: Octanoyl-[acp] + Malonyl-[acyl-carrier protein] => 3-Oxodecanoyl-[acp]. Octanoyl-[acp] + Malonyl-[acyl-carrier protein] <=> 3-Oxodecanoyl-[acp] + CO2 + Acyl-carrier protein (R04960, EC 2.3.1.179). Catalysed by 3-oxoacyl-[acyl-carrier-protein] synthase II: fabF.
Step 14: 3-Oxodecanoyl-[acp] <=> (3R)-3-Hydroxydecanoyl-[acyl-carrier protein]. (3R)-3-Hydroxydecanoyl-[acyl-carrier protein] + NADP+ <=> 3-Oxodecanoyl-[acp] + NADPH (R04534, EC 1.1.1.100). Catalysed by 3-oxoacyl-[acyl-carrier protein] reductase: fabG, K2M58_03160, K2M58_04190, K2M58_04820, K2M58_09505, K2M58_10000.
Step 15: (3R)-3-Hydroxydecanoyl-[acyl-carrier protein] <=> trans-Dec-2-enoyl-[acp]. (3R)-3-Hydroxydecanoyl-[acyl-carrier protein] <=> trans-Dec-2-enoyl-[acp] + H2O (R04535, EC 4.2.1.59). Catalysed by 3-hydroxyacyl-[acyl-carrier-protein] dehydratase: fabZ.
Step 16: trans-Dec-2-enoyl-[acp] <=> Decanoyl-[acp]. Decanoyl-[acp] + NAD+ <=> trans-Dec-2-enoyl-[acp] + NADH + H+ (R04961, EC 1.3.1.9). Catalysed by enoyl-[acyl-carrier protein] reductase I: fabI. Alternatively: Decanoyl-[acp] + NADP+ <=> trans-Dec-2-enoyl-[acp] + NADPH + H+ (R04962, EC 1.3.1.10). Catalysed by enoyl-[acyl-carrier protein] reductase I: fabI.
Step 17: Decanoyl-[acp] + Malonyl-[acyl-carrier protein] => 3-Oxododecanoyl-[acp]. Decanoyl-[acp] + Malonyl-[acyl-carrier protein] <=> 3-Oxododecanoyl-[acp] + CO2 + Acyl-carrier protein (R04963, EC 2.3.1.179). Catalysed by 3-oxoacyl-[acyl-carrier-protein] synthase II: fabF.
Step 18: 3-Oxododecanoyl-[acp] <=> (3R)-3-Hydroxydodecanoyl-[acyl-carrier protein]. (3R)-3-Hydroxydodecanoyl-[acyl-carrier protein] + NADP+ <=> 3-Oxododecanoyl-[acp] + NADPH + H+ (R04964, EC 1.1.1.100). Catalysed by 3-oxoacyl-[acyl-carrier protein] reductase: fabG, K2M58_03160, K2M58_04190, K2M58_04820, K2M58_09505, K2M58_10000.
Step 19: (3R)-3-Hydroxydodecanoyl-[acyl-carrier protein] <=> trans-Dodec-2-enoyl-[acp]. (3R)-3-Hydroxydodecanoyl-[acyl-carrier protein] <=> trans-Dodec-2-enoyl-[acp] + H2O (R04965, EC 4.2.1.59). Catalysed by 3-hydroxyacyl-[acyl-carrier-protein] dehydratase: fabZ.
Step 20: trans-Dodec-2-enoyl-[acp] <=> Dodecanoyl-[acyl-carrier protein]. Dodecanoyl-[acyl-carrier protein] + NAD+ <=> trans-Dodec-2-enoyl-[acp] + NADH + H+ (R04724, EC 1.3.1.9). Catalysed by enoyl-[acyl-carrier protein] reductase I: fabI. Alternatively: Dodecanoyl-[acyl-carrier protein] + NADP+ <=> trans-Dodec-2-enoyl-[acp] + NADPH + H+ (R04725, EC 1.3.1.10). Catalysed by enoyl-[acyl-carrier protein] reductase I: fabI.
Step 21: Dodecanoyl-[acyl-carrier protein] + Malonyl-[acyl-carrier protein] => 3-Oxotetradecanoyl-[acp]. Dodecanoyl-[acyl-carrier protein] + Malonyl-[acyl-carrier protein] <=> 3-Oxotetradecanoyl-[acp] + CO2 + Acyl-carrier protein (R04726, EC 2.3.1.179). Catalysed by 3-oxoacyl-[acyl-carrier-protein] synthase II: fabF.
Step 22: 3-Oxotetradecanoyl-[acp] <=> (3R)-3-Hydroxytetradecanoyl-[acyl-carrier protein]. (3R)-3-Hydroxytetradecanoyl-[acyl-carrier protein] + NADP+ <=> 3-Oxotetradecanoyl-[acp] + NADPH + H+ (R04566, EC 1.1.1.100). Catalysed by 3-oxoacyl-[acyl-carrier protein] reductase: fabG, K2M58_03160, K2M58_04190, K2M58_04820, K2M58_09505, K2M58_10000.
Step 23: (3R)-3-Hydroxytetradecanoyl-[acyl-carrier protein] <=> trans-Tetradec-2-enoyl-[acp]. (3R)-3-Hydroxytetradecanoyl-[acyl-carrier protein] <=> trans-Tetradec-2-enoyl-[acp] + H2O (R04568, EC 4.2.1.59). Catalysed by 3-hydroxyacyl-[acyl-carrier-protein] dehydratase: fabZ.
Step 24: trans-Tetradec-2-enoyl-[acp] <=> Tetradecanoyl-[acp]. Tetradecanoyl-[acp] + NAD+ <=> trans-Tetradec-2-enoyl-[acp] + NADH + H+ (R04966, EC 1.3.1.9). Catalysed by enoyl-[acyl-carrier protein] reductase I: fabI. Alternatively: Tetradecanoyl-[acp] + NADP+ <=> trans-Tetradec-2-enoyl-[acp] + NADPH + H+ (R04967, EC 1.3.1.10). Catalysed by enoyl-[acyl-carrier protein] reductase I: fabI.
Step 25: Tetradecanoyl-[acp] + Malonyl-[acyl-carrier protein] => 3-Oxohexadecanoyl-[acp]. Tetradecanoyl-[acp] + Malonyl-[acyl-carrier protein] <=> 3-Oxohexadecanoyl-[acp] + CO2 + Acyl-carrier protein (R04968, EC 2.3.1.179). Catalysed by 3-oxoacyl-[acyl-carrier-protein] synthase II: fabF.
Step 26: 3-Oxohexadecanoyl-[acp] <=> (3R)-3-Hydroxypalmitoyl-[acyl-carrier protein]. (3R)-3-Hydroxypalmitoyl-[acyl-carrier protein] + NADP+ <=> 3-Oxohexadecanoyl-[acp] + NADPH + H+ (R04543, EC 1.1.1.100). Catalysed by 3-oxoacyl-[acyl-carrier protein] reductase: fabG, K2M58_03160, K2M58_04190, K2M58_04820, K2M58_09505, K2M58_10000.
Step 27: (3R)-3-Hydroxypalmitoyl-[acyl-carrier protein] <=> trans-Hexadec-2-enoyl-[acp]. (3R)-3-Hydroxypalmitoyl-[acyl-carrier protein] <=> trans-Hexadec-2-enoyl-[acp] + H2O (R04544, EC 4.2.1.59). Catalysed by 3-hydroxyacyl-[acyl-carrier-protein] dehydratase: fabZ.
Step 28: trans-Hexadec-2-enoyl-[acp] <=> Hexadecanoyl-[acp]. Hexadecanoyl-[acp] + NAD+ <=> trans-Hexadec-2-enoyl-[acp] + NADH + H+ (R04969, EC 1.3.1.9). Catalysed by enoyl-[acyl-carrier protein] reductase I: fabI. Alternatively: Hexadecanoyl-[acp] + NADP+ <=> trans-Hexadec-2-enoyl-[acp] + NADPH + H+ (R04970, EC 1.3.1.10). Catalysed by enoyl-[acyl-carrier protein] reductase I: fabI.

## Fatty acid biosynthesis, initiation (module M00082, complete in this genome)
Step 1: Acetyl-CoA <=> Malonyl-CoA. ATP + Acetyl-CoA + HCO3- <=> ADP + Orthophosphate + Malonyl-CoA (R00742, EC 6.4.1.2). Catalysed by acetyl-CoA carboxylase, biotin carboxylase subunit: accC (K2M58_06680), K2M58_07255; acetyl-CoA carboxylase carboxyl transferase subunit alpha: K2M58_10270; acetyl-CoA carboxylase carboxyl transferase subunit beta: accD (K2M58_10275); acetyl-CoA carboxylase biotin carboxyl carrier protein: accB (K2M58_06685), K2M58_07250.
Step 2: Malonyl-CoA => Malonyl-[acyl-carrier protein]. Malonyl-CoA + Acyl-carrier protein <=> CoA + Malonyl-[acyl-carrier protein] (R01626, EC 2.3.1.39). Catalysed by [acyl-carrier-protein] S-malonyltransferase: fabD (K2M58_02610).
Step 3: From the substrate of step 1: Acetyl-CoA => Acetyl-[acyl-carrier protein]. Reaction R01624. No gene is listed for this step.
Step 4: Acetyl-[acyl-carrier protein] + Malonyl-[acyl-carrier protein] => Acetoacetyl-[acp]. Reaction R04355 (fabF), as in step 1 of module M00083.
Alternative to steps 3-4: Acetyl-CoA + Malonyl-[acyl-carrier protein] => Acetoacetyl-[acp]. Acetyl-CoA + Malonyl-[acyl-carrier protein] <=> Acetoacetyl-[acp] + CoA + CO2 (R10707, EC 2.3.1.180). Catalysed by 3-oxoacyl-[acyl-carrier-protein] synthase III: K2M58_02605, K2M58_07330, K2M58_07370.

## Further reactions
Hexadecanoic acid => Palmitoyl-CoA. ATP + Hexadecanoic acid + CoA <=> AMP + Palmitoyl-CoA + Diphosphate (R01280, EC 6.2.1.3). Catalysed by long-chain-fatty-acid---CoA ligase: K2M58_08805.
Acyl-[acyl-carrier protein] + Malonyl-[acyl-carrier protein] => 3-Oxoacyl-[acyl-carrier protein]. Acyl-[acyl-carrier protein] + Malonyl-[acyl-carrier protein] <=> 3-Oxoacyl-[acyl-carrier protein] + CO2 + Acyl-carrier protein (R02768, EC 2.3.1.179). Catalysed by 3-oxoacyl-[acyl-carrier-protein] synthase II: fabF.
3-Oxoacyl-[acyl-carrier protein] <=> (3R)-3-Hydroxyacyl-[acyl-carrier protein]. (3R)-3-Hydroxyacyl-[acyl-carrier protein] + NADP+ <=> 3-Oxoacyl-[acyl-carrier protein] + NADPH + H+ (R02767, EC 1.1.1.100). Catalysed by 3-oxoacyl-[acyl-carrier protein] reductase: fabG, K2M58_03160, K2M58_04190, K2M58_04820, K2M58_09505, K2M58_10000.
(3R)-3-Hydroxyacyl-[acyl-carrier protein] <=> trans-2,3-Dehydroacyl-[acyl-carrier protein]. (3R)-3-Hydroxyacyl-[acyl-carrier protein] <=> trans-2,3-Dehydroacyl-[acyl-carrier protein] + H2O (R10208, EC 4.2.1.59). Catalysed by 3-hydroxyacyl-[acyl-carrier-protein] dehydratase: fabZ.
trans-2,3-Dehydroacyl-[acyl-carrier protein] <=> Acyl-[acyl-carrier protein]. Acyl-[acyl-carrier protein] + NAD+ <=> trans-2,3-Dehydroacyl-[acyl-carrier protein] + NADH + H+ (R01403, EC 1.3.1.9). Catalysed by enoyl-[acyl-carrier protein] reductase I: fabI.
trans-2,3-Dehydroacyl-[acyl-carrier protein] <=> Acyl-[acyl-carrier protein]. Acyl-[acyl-carrier protein] + NADP+ <=> trans-2,3-Dehydroacyl-[acyl-carrier protein] + NADPH + H+ (R01404, EC 1.3.1.10). Catalysed by enoyl-[acyl-carrier protein] reductase I: fabI.
Hexadecanoyl-[acp] + Malonyl-[acyl-carrier protein] => 3-Oxostearoyl-[acp]. Hexadecanoyl-[acp] + Malonyl-[acyl-carrier protein] <=> 3-Oxostearoyl-[acp] + Acyl-carrier protein + CO2 (R07762, EC 2.3.1.179). Catalysed by 3-oxoacyl-[acyl-carrier-protein] synthase II: fabF.
3-Oxostearoyl-[acp] <=> (3R)-3-Hydroxyoctadecanoyl-[acyl-carrier protein]. 3-Oxostearoyl-[acp] + NADPH + H+ <=> (3R)-3-Hydroxyoctadecanoyl-[acyl-carrier protein] + NADP+ (R07763, EC 1.1.1.100). Catalysed by 3-oxoacyl-[acyl-carrier protein] reductase: fabG, K2M58_03160, K2M58_04190, K2M58_04820, K2M58_09505, K2M58_10000.
(3R)-3-Hydroxyoctadecanoyl-[acyl-carrier protein] <=> (2E)-Octadecenoyl-[acp]. (3R)-3-Hydroxyoctadecanoyl-[acyl-carrier protein] <=> (2E)-Octadecenoyl-[acp] + H2O (R07764, EC 2.3.1.-, 4.2.1.-). Catalysed by 3-hydroxyacyl-[acyl-carrier-protein] dehydratase: fabZ.
(2E)-Octadecenoyl-[acp] <=> Octadecanoyl-[acyl-carrier protein]. (2E)-Octadecenoyl-[acp] + NADH + H+ <=> Octadecanoyl-[acyl-carrier protein] + NAD+ (R07765, EC 1.3.1.9). Catalysed by enoyl-[acyl-carrier protein] reductase I: fabI.
Long-chain fatty acid => Long-chain acyl-CoA. ATP + Long-chain fatty acid + CoA <=> AMP + Diphosphate + Long-chain acyl-CoA (R00390, EC 6.2.1.3). Catalysed by long-chain-fatty-acid---CoA ligase: K2M58_08805.

## Other genes on the map
acpP (K2M58_02620): acyl carrier protein [K02078]

## Compounds on the reference map, across all species
Acetyl-CoA; Malonyl-CoA; Palmitoyl-CoA; Acyl-[acyl-carrier protein]; Acyl-carrier protein; Hexadecanoic acid; Malonate; Long-chain fatty acid; 3-Oxoacyl-[acyl-carrier protein]; trans-2,3-Dehydroacyl-[acyl-carrier protein]; (9Z)-Octadecenoic acid; Oleoyl-[acyl-carrier protein]; Malonyl-[acyl-carrier protein]; (3R)-3-Hydroxyacyl-[acyl-carrier protein]; Octadecanoic acid; Decanoic acid; Dodecanoic acid; Long-chain acyl-CoA; Acetyl-[acyl-carrier protein]; Octadecanoyl-[acyl-carrier protein]; cis-Dec-3-enoyl-[acp]; But-2-enoyl-[acyl-carrier protein]; (3R)-3-Hydroxybutanoyl-[acyl-carrier protein]; (3R)-3-Hydroxydecanoyl-[acyl-carrier protein]; (3R)-3-Hydroxyoctanoyl-[acyl-carrier protein]; (3R)-3-Hydroxypalmitoyl-[acyl-carrier protein]; (3R)-3-Hydroxytetradecanoyl-[acyl-carrier protein]; Dodecanoyl-[acyl-carrier protein]; Acetoacetyl-[acp]; Butyryl-[acp]; 3-Oxohexanoyl-[acp]; (3R)-3-Hydroxyhexanoyl-[acyl-carrier protein]; trans-Hex-2-enoyl-[acp]; Hexanoyl-[acp]; 3-Oxooctanoyl-[acp]; trans-Oct-2-enoyl-[acp]; Octanoyl-[acp]; 3-Oxodecanoyl-[acp]; trans-Dec-2-enoyl-[acp]; Decanoyl-[acp]; 3-Oxododecanoyl-[acp]; (3R)-3-Hydroxydodecanoyl-[acyl-carrier protein]; trans-Dodec-2-enoyl-[acp]; 3-Oxotetradecanoyl-[acp]; trans-Tetradec-2-enoyl-[acp]; Tetradecanoyl-[acp]; 3-Oxohexadecanoyl-[acp]; trans-Hexadec-2-enoyl-[acp]; Hexadecanoyl-[acp]; Octanoic acid; Tetradecanoic acid; (9Z)-Hexadecenoic acid; 3-Oxostearoyl-[acp]; (3R)-3-Hydroxyoctadecanoyl-[acyl-carrier protein]; (2E)-Octadecenoyl-[acp]; Hexadecenoyl-[acyl-carrier protein]; Long-chain acyl-[acyl-carrier protein]; n-7 Unsaturated acyl-[acyl-carrier protein]

## Modules complete in this genome
beta-Oxidation, acyl-CoA synthesis (M00086)
Fatty acid biosynthesis, initiation (M00082)
Fatty acid biosynthesis, elongation (M00083)

## Related pathways
Citrate cycle (TCA cycle); Fatty acid degradation; beta-Alanine metabolism; Glycerolipid metabolism; Glycerophospholipid metabolism; Pyruvate metabolism; Lipoic acid metabolism
